A KEGG organism pathway
Organism: Variovorax xiamenensis (Prokaryotes > Bacteria > Betaproteobacteria > Variovorax)
The steps and any description are KEGG's general ones. This genome's genes are matched to them by orthology.
Only part of this genome's gene assignments is listed here.

Reaction sequence 1 (genes listed for only part of it):
(1) 2-Oxoglutarate + Enzyme N6-(lipoyl)lysine => [Dihydrolipoyllysine-residue succinyltransferase] S-succinyldihydrolipoyllysine. Reaction R00621 then R03316 or R01700.
(2) [Dihydrolipoyllysine-residue succinyltransferase] S-succinyldihydrolipoyllysine <=> Succinyl-CoA + Enzyme N6-(dihydrolipoyl)lysine. Succinyl-CoA + Enzyme N6-(dihydrolipoyl)lysine <=> CoA + [Dihydrolipoyllysine-residue succinyltransferase] S-succinyldihydrolipoyllysine (R02570, EC 2.3.1.61). Catalysed by 2-oxoglutarate dehydrogenase E2 component (dihydrolipoamide succinyltransferase): odhB (SFB74_13825).
(3) Enzyme N6-(dihydrolipoyl)lysine <=> Enzyme N6-(lipoyl)lysine. Enzyme N6-(dihydrolipoyl)lysine + NAD+ <=> Enzyme N6-(lipoyl)lysine + NADH + H+ (R07618, EC 1.8.1.4). Catalysed by dihydrolipoyl dehydrogenase: lpdA (SFB74_13780), lpdA (SFB74_13830).
(4) Succinyl-CoA <=> Succinate. ATP + Succinate + CoA <=> ADP + Orthophosphate + Succinyl-CoA (R00405, EC 6.2.1.5). Catalysed by succinyl-CoA synthetase alpha subunit: sucD (SFB74_28380), sucD (SFB74_32420); succinyl-CoA synthetase beta subunit: sucC (SFB74_28385), sucC (SFB74_32425).
(5) Succinate <=> Fumarate. Quinone + Succinate <=> Hydroquinone + Fumarate (R02164, EC 1.3.5.1). Catalysed by succinate dehydrogenase flavoprotein subunit: sdhA (SFB74_08855); succinate dehydrogenase membrane anchor subunit: sdhD (SFB74_08860).
(6) Fumarate <=> (S)-Malate. (S)-Malate <=> Fumarate + H2O (R01082, EC 4.2.1.2). Catalysed by fumarate hydratase, class II: fumC (SFB74_18250).
(7) (S)-Malate => Oxaloacetate. Reaction R00342 or R00361.

Reaction sequence 2:
(1) Pyruvate + Thiamin diphosphate => 2-(alpha-Hydroxyethyl)thiamine diphosphate. Pyruvate + Thiamin diphosphate <=> 2-(alpha-Hydroxyethyl)thiamine diphosphate + CO2 (R00014, EC 1.2.4.1). Catalysed by pyruvate dehydrogenase E1 component: aceE (SFB74_13765), mdeB (SFB74_32150).
(2) 2-(alpha-Hydroxyethyl)thiamine diphosphate + Enzyme N6-(lipoyl)lysine <=> [Dihydrolipoyllysine-residue acetyltransferase] S-acetyldihydrolipoyllysine + Thiamin diphosphate (R03270, EC 1.2.4.1). Catalysed by pyruvate dehydrogenase E1 component: aceE, mdeB.
(3) [Dihydrolipoyllysine-residue acetyltransferase] S-acetyldihydrolipoyllysine <=> Acetyl-CoA + Enzyme N6-(dihydrolipoyl)lysine. Acetyl-CoA + Enzyme N6-(dihydrolipoyl)lysine <=> CoA + [Dihydrolipoyllysine-residue acetyltransferase] S-acetyldihydrolipoyllysine (R02569, EC 2.3.1.12). Catalysed by pyruvate dehydrogenase E2 component (dihydrolipoyllysine-residue acetyltransferase): aceF (SFB74_13770).
  Alternative to steps 1-3: Pyruvate => Acetyl-CoA. Pyruvate + CoA + NAD+ <=> Acetyl-CoA + CO2 + NADH + H+ (R00209, EC 1.2.1.104). Catalysed by pyruvate dehydrogenase E1 component: aceE, mdeB; dihydrolipoyl dehydrogenase: lpdA; pyruvate dehydrogenase E2 component (dihydrolipoyllysine-residue acetyltransferase): aceF.
(4) Enzyme N6-(dihydrolipoyl)lysine <=> Enzyme N6-(lipoyl)lysine. Reaction R07618 (lpdA), as in step 3 of reaction sequence 1.

Reaction sequence 3 (genes listed for only part of it):
(1) Oxaloacetate + Acetyl-CoA <=> Citrate. Citrate + CoA <=> Acetyl-CoA + H2O + Oxaloacetate (R00351, EC 2.3.3.5). Catalysed by 2-methylcitrate synthase: prpC (SFB74_26950).
(2) Citrate <=> Isocitrate. Reaction R01325 then R01900 or R01324.
(3) Isocitrate <=> 2-Oxoglutarate. Isocitrate + NAD+ <=> 2-Oxoglutarate + CO2 + NADH + H+ (R00709, EC 1.1.1.41). Catalysed by isocitrate dehydrogenase (NAD+): SFB74_25960.

The pathway described above: Citrate cycle (TCA cycle) - Variovorax xiamenensis
KEGG pathway vaw00020
Class: Metabolism > Carbohydrate metabolism

Modules complete in this genome:
  Citrate cycle, first carbon oxidation, oxaloacetate => 2-oxoglutarate (M00010)
  Citrate cycle, second carbon oxidation, 2-oxoglutarate => oxaloacetate (M00011)
  Gluconeogenesis, oxaloacetate => fructose-6P (M00003)
  Pyruvate oxidation, pyruvate => acetyl-CoA (M00307)
  Methylcitrate cycle (M00982)
